# Photosynthesis > photophosphorylation > photosystem II > PS-II complex > oxygen-evolving center (OEC) extrinsic components > component OEC33/PsbO

Organism: Malus domestica
Source: MapMan bin assignment (PLAZA 5.0)

Genes assigned to this bin (2):
- MD02G1157800
- MD15G1272500

Identifier: 1.1.1.2.2.1
Parent bin: Photosynthesis > photophosphorylation > photosystem II > PS-II complex > oxygen-evolving center (OEC) extrinsic components
